# Tryptophan metabolism - Bubalus kerabau (carabao)
KEGG pathway bke00380
Organism: Bubalus kerabau (carabao) (Eukaryotes > Animals > Mammals > Artiodactyla)
The steps and any description are KEGG's general ones. This genome's genes are matched to them by orthology.
Only part of this genome's gene assignments is listed here.
Class: Metabolism > Amino acid metabolism

[Tryptophan metabolism, tryptophan => kynurenine => 2-aminomuconate (module M00038, complete in this genome)]
1. L-Tryptophan => L-Formylkynurenine. L-Tryptophan + Oxygen <=> L-Formylkynurenine (R00678, EC 1.13.11.11, 1.13.11.52). Catalysed by tryptophan 2,3-dioxygenase: TDO2 (129629898); indoleamine 2,3-dioxygenase: IDO1 (129642989), IDO2 (129644375).
2. L-Formylkynurenine => L-Kynurenine. Reaction R01959.
3. L-Kynurenine => 3-Hydroxy-L-kynurenine. Reaction R01960.
4. 3-Hydroxy-L-kynurenine => 3-Hydroxyanthranilate. 3-Hydroxy-L-kynurenine + H2O <=> 3-Hydroxyanthranilate + L-Alanine (R02668, EC 3.7.1.3). Catalysed by kynureninase: KYNU (129646480).
5. 3-Hydroxyanthranilate => 2-Amino-3-carboxymuconate semialdehyde. 3-Hydroxyanthranilate + Oxygen <=> 2-Amino-3-carboxymuconate semialdehyde (R02665, EC 1.13.11.6). Catalysed by 3-hydroxyanthranilate 3,4-dioxygenase: HAAO (129622377).
6. 2-Amino-3-carboxymuconate semialdehyde => 2-Aminomuconate semialdehyde. 2-Amino-3-carboxymuconate semialdehyde <=> 2-Aminomuconate semialdehyde + CO2 (R04323, EC 4.1.1.45). Catalysed by aminocarboxymuconate-semialdehyde decarboxylase: ACMSD (129646507).
7. 2-Aminomuconate semialdehyde => 2-Aminomuconate. 2-Aminomuconate semialdehyde + NAD+ + H2O <=> 2-Aminomuconate + H+ + NADH (R03889, EC 1.2.1.32). Catalysed by aminomuconate-semialdehyde dehydrogenase: ALDH8A1 (129619444).

[Melatonin biosynthesis, animals, tryptophan => serotonin => melatonin (module M00037, complete in this genome)]
1. L-Tryptophan => 5-Hydroxy-L-tryptophan. Tetrahydrobiopterin + L-Tryptophan + Oxygen <=> 5-Hydroxy-L-tryptophan + Dihydrobiopterin + H2O (R01814, EC 1.14.16.4). Catalysed by tryptophan 5-monooxygenase: TPH1 (129628067), TPH2 (129657143).
2. 5-Hydroxy-L-tryptophan => Serotonin. 5-Hydroxy-L-tryptophan <=> Serotonin + CO2 (R02701, EC 4.1.1.28). Catalysed by aromatic-L-amino-acid/L-tryptophan decarboxylase: DDC (129658838).
3. Serotonin => N-Acetylserotonin. Acetyl-CoA + Serotonin <=> CoA + N-Acetylserotonin (R02911, EC 2.3.1.87). Catalysed by arylalkylamine N-acetyltransferase: 129651122.
4. N-Acetylserotonin => Melatonin. Reaction R03130.

[Further reactions]
* L-Tryptophan => Tryptamine. L-Tryptophan <=> Tryptamine + CO2 (R00685, EC 4.1.1.105, 4.1.1.28). Catalysed by aromatic-L-amino-acid/L-tryptophan decarboxylase: DDC.
* 3-Hydroxyanthranilate => Cinnavalininate. 2 3-Hydroxyanthranilate + 4 Oxygen <=> Cinnavalininate + 2 Superoxide + 2 Hydrogen peroxide + 2 H+ (R02670, EC 1.11.1.6). Catalysed by catalase: CAT (129629306).
* Indole-3-acetaldehyde => Indole-3-acetate. Indole-3-acetaldehyde + NAD+ + H2O <=> Indole-3-acetate + NADH + H+ (R02678, EC 1.2.1.3). Catalysed by aldehyde dehydrogenase (NAD+): ALDH2 (129630135), ALDH3A2 (129649208), ALDH1B1 (129650278); aldehyde dehydrogenase family 9 member A1: ALDH9A1 (129656568); aldehyde dehydrogenase family 7 member A1: ALDH7A1 (129629016).
* L-Tryptophan => Indolepyruvate. L-Tryptophan + H2O + Oxygen <=> Indolepyruvate + Ammonia + Hydrogen peroxide (R00677, EC 1.4.3.2). Catalysed by L-amino-acid oxidase: IL4I1 (129631937).
* L-Formylkynurenine => Formylanthranilate. L-Formylkynurenine + H2O <=> Formylanthranilate + L-Alanine (R03936, EC 3.7.1.3). Catalysed by kynureninase: KYNU.
* L-Kynurenine => Anthranilate. L-Kynurenine + H2O <=> Anthranilate + L-Alanine (R00987, EC 3.7.1.3). Catalysed by kynureninase: KYNU.
* L-Kynurenine => 4-(2-Aminophenyl)-2,4-dioxobutanoate. L-Kynurenine + 2-Oxoglutarate <=> 4-(2-Aminophenyl)-2,4-dioxobutanoate + L-Glutamate (R01956, EC 2.6.1.7). Catalysed by kynurenine---oxoglutarate transaminase / cysteine-S-conjugate beta-lyase / glutamine---phenylpyruvate transaminase: KYAT1 (129623618), KYAT3 (129655168); kynurenine/2-aminoadipate aminotransferase: 129649796.
* 3-Hydroxy-L-kynurenine => 4-(2-Amino-3-hydroxyphenyl)-2,4-dioxobutanoate. 3-Hydroxy-L-kynurenine + 2-Oxoglutarate <=> 4-(2-Amino-3-hydroxyphenyl)-2,4-dioxobutanoate + L-Glutamate (R04171, EC 2.6.1.7). Catalysed by kynurenine---oxoglutarate transaminase / cysteine-S-conjugate beta-lyase / glutamine---phenylpyruvate transaminase: KYAT1, KYAT3; kynurenine/2-aminoadipate aminotransferase: 129649796.
* 3-Hydroxykynurenamine => 4,8-Dihydroxyquinoline. 3-Hydroxykynurenamine + Oxygen <=> 4,8-Dihydroxyquinoline + Ammonia + Hydrogen peroxide (R04907, EC 1.4.3.4). Catalysed by monoamine oxidase: MAOA (129638522), MAOB (129639410).
* 2-Oxoadipate => Glutaryl-CoA. 2-Oxoadipate + CoA + NAD+ <=> Glutaryl-CoA + CO2 + NADH + H+ (R01933, EC 1.2.1.-). Catalysed by dihydrolipoyl dehydrogenase: DLD (129659148); 2-oxoglutarate dehydrogenase E2 component (dihydrolipoamide succinyltransferase): DLST (129621803); 2-oxoadipate dehydrogenase E1 component: DHTKD1 (129625364).
* Glutaryl-CoA => Crotonoyl-CoA. Glutaryl-CoA + Electron-transferring flavoprotein <=> Crotonoyl-CoA + Reduced electron-transferring flavoprotein + CO2 (R02488, EC 1.3.8.6). Catalysed by glutaryl-CoA dehydrogenase: GCDH (129625202).
* Crotonoyl-CoA => (S)-3-Hydroxybutanoyl-CoA. (S)-3-Hydroxybutanoyl-CoA <=> Crotonoyl-CoA + H2O (R03026, EC 4.2.1.17). Catalysed by enoyl-CoA hydratase: ECHS1 (129636691); enoyl-CoA hydratase / 3-hydroxyacyl-CoA dehydrogenase / 3,2-trans-enoyl-CoA isomerase: EHHADH (129643770); enoyl-CoA hydratase / long-chain 3-hydroxyacyl-CoA dehydrogenase: HADHA (129623377).
* (S)-3-Hydroxybutanoyl-CoA => Acetoacetyl-CoA. (S)-3-Hydroxybutanoyl-CoA + NAD+ <=> Acetoacetyl-CoA + NADH + H+ (R01975, EC 1.1.1.35). Catalysed by 3-hydroxyacyl-CoA dehydrogenase: HADH (129657583); enoyl-CoA hydratase / 3-hydroxyacyl-CoA dehydrogenase / 3,2-trans-enoyl-CoA isomerase: EHHADH.
* Acetoacetyl-CoA => Acetyl-CoA. 2 Acetyl-CoA <=> CoA + Acetoacetyl-CoA (R00238, EC 2.3.1.9). Catalysed by acetyl-CoA C-acetyltransferase: ACAT2 (129620227), ACAT1 (129628376).
* 5-Hydroxy-L-tryptophan => 5-Hydroxy-N-formylkynurenine. 5-Hydroxy-L-tryptophan + Oxygen <=> 5-Hydroxy-N-formylkynurenine (R02702, EC 1.13.11.52). Catalysed by indoleamine 2,3-dioxygenase: IDO1, IDO2.
* 5-Hydroxykynurenine => 5-Hydroxykynurenamine. 5-Hydroxykynurenamine + CO2 <=> 5-Hydroxykynurenine (R04909, EC 4.1.1.28). Catalysed by aromatic-L-amino-acid/L-tryptophan decarboxylase: DDC.
* 5-Hydroxykynurenamine => 4,6-Dihydroxyquinoline. 5-Hydroxykynurenamine + H2O + Oxygen <=> 4,6-Dihydroxyquinoline + Ammonia + Hydrogen peroxide + H2O (R04908, EC 1.4.3.4). Catalysed by monoamine oxidase: MAOA, MAOB.
* Serotonin => 5-Hydroxyindoleacetaldehyde. Serotonin + H2O + Oxygen <=> 5-Hydroxyindoleacetaldehyde + Ammonia + Hydrogen peroxide (R02908, EC 1.4.3.4). Catalysed by monoamine oxidase: MAOA, MAOB.
* 5-Hydroxyindoleacetaldehyde => 5-Hydroxyindoleacetate. 5-Hydroxyindoleacetaldehyde + NAD+ + H2O <=> 5-Hydroxyindoleacetate + H+ + NADH (R04903, EC 1.2.1.3). Catalysed by aldehyde dehydrogenase (NAD+): ALDH2, ALDH3A2, ALDH1B1; aldehyde dehydrogenase family 9 member A1: ALDH9A1; aldehyde dehydrogenase family 7 member A1: ALDH7A1.
* Serotonin => Formyl-5-hydroxykynurenamine. Serotonin + Oxygen <=> Formyl-5-hydroxykynurenamine (R02909, EC 1.13.11.52). Catalysed by indoleamine 2,3-dioxygenase: IDO1, IDO2.
* Melatonin => Formyl-N-acetyl-5-methoxykynurenamine. Melatonin + Oxygen <=> Formyl-N-acetyl-5-methoxykynurenamine (R03628, EC 1.13.11.52). Catalysed by indoleamine 2,3-dioxygenase: IDO1, IDO2.
* Melatonin => 6-Hydroxymelatonin. Melatonin + [Reduced NADPH---hemoprotein reductase] + Oxygen <=> 6-Hydroxymelatonin + [Oxidized NADPH---hemoprotein reductase] + H2O (R03629, EC 1.14.14.1). Catalysed by cytochrome P450 family 1 subfamily A1: 129633691; cytochrome P450 family 1 subfamily A2: 129634308; cytochrome P450 family 1 subfamily B1: 129622928.
* Tryptamine => Indole-3-acetaldehyde. Tryptamine + H2O + Oxygen <=> Indole-3-acetaldehyde + Ammonia + Hydrogen peroxide (R02173, EC 1.4.3.22, 1.4.3.4). Catalysed by monoamine oxidase: MAOA, MAOB; diamine oxidase: AOC1 (129658772).

[Modules complete in this genome]
* Melatonin biosynthesis, animals, tryptophan => serotonin => melatonin (M00037)
* Tryptophan metabolism, tryptophan => kynurenine => 2-aminomuconate (M00038)
* NAD biosynthesis, tryptophan => quinolinate => NAD (M00912)
